L-lysine biosynthesis via DAP pathway in Parapedobacter composti

Class: Amino-acid biosynthesis. Proteins placed by automatic annotation (unreviewed entries).

Sub-pathway: (S)-tetrahydrodipicolinate from L-aspartate
Step 1 of 4: aspartate kinase (EC 2.7.2.4). Genes: SAMN05421747_10469 (A0A1I1GAY5), SAMN05421747_104190 (A0A1I1GN56)
  L-aspartate + ATP = 4-phospho-L-aspartate + ADP [RHEA:23776]
Step 1 of 4: aspartate kinase (EC 2.7.2.4); homoserine dehydrogenase (EC 1.1.1.3). Genes: SAMN05421747_10867 (A0A1I1I4V9)
  L-aspartate + ATP = 4-phospho-L-aspartate + ADP [RHEA:23776]
  L-homoserine + NADP(+) = L-aspartate 4-semialdehyde + NADPH + H(+) [RHEA:15761]
  L-homoserine + NAD(+) = L-aspartate 4-semialdehyde + NADH + H(+) [RHEA:15757]
Step 2 of 4: aspartate-semialdehyde dehydrogenase (EC 1.2.1.11). Genes: asd (SAMN05421747_1016, A0A1I1DR27)
  L-aspartate 4-semialdehyde + phosphate + NADP(+) = 4-phospho-L-aspartate + NADPH + H(+) [RHEA:24284]
Step 3 of 4: 4-hydroxy-tetrahydrodipicolinate synthase (EC 4.3.3.7). Genes: dapA (SAMN05421747_11665, A0A1I1KRZ7)
  L-aspartate 4-semialdehyde + pyruvate = (2S,4S)-4-hydroxy-2,3,4,5-tetrahydrodipicolinate + H2O + H(+) [RHEA:34171]
Step 4 of 4: 4-hydroxy-tetrahydrodipicolinate reductase (EC 1.17.1.8). Genes: dapB (SAMN05421747_102226, A0A1I1F8D1)
  (S)-2,3,4,5-tetrahydrodipicolinate + NAD(+) + H2O = (2S,4S)-4-hydroxy-2,3,4,5-tetrahydrodipicolinate + NADH + H(+) [RHEA:35323]
  (S)-2,3,4,5-tetrahydrodipicolinate + NADP(+) + H2O = (2S,4S)-4-hydroxy-2,3,4,5-tetrahydrodipicolinate + NADPH + H(+) [RHEA:35331]

Sub-pathway: DL-2,6-diaminopimelate from LL-2,6-diaminopimelate
Step 1 of 1: diaminopimelate epimerase (EC 5.1.1.7). Genes: dapF (SAMN05421747_108120, A0A1I1IDD9)
  (2S,6S)-2,6-diaminopimelate = meso-2,6-diaminopimelate [RHEA:15393]

Sub-pathway: L-lysine from DL-2,6-diaminopimelate
Step 1 of 1: diaminopimelate decarboxylase (EC 4.1.1.20). Genes: lysA (SAMN05421747_10470, A0A1I1GBA9)
  meso-2,6-diaminopimelate + H(+) = L-lysine + CO2 [RHEA:15101]
